Organism: Klebsiella aerogenes KCTC 2190. Proteins placed by automatic annotation (unreviewed entries).

Sub-pathway: phenylpyruvate from prephenate
Step 1 of 1: prephenate dehydratase (EC 4.2.1.51); chorismate mutase (EC 5.4.99.5). Genes: pheA (EAE_01050, A0A0H3FIN7)
  prephenate + H(+) = 3-phenylpyruvate + CO2 + H2O [RHEA:21648]
  chorismate = prephenate [RHEA:13897]

Pathway: L-phenylalanine biosynthesis (amino-acid biosynthesis) in Klebsiella aerogenes KCTC 2190.
